A KEGG organism pathway
Organism: Candidatus Ecksteinia adelgidicola (Prokaryotes > Bacteria > other Gammaproteobacteria > unclassified Gammaproteobacteria)
Projected from a reference pathway through KEGG orthologs, so not all of it need apply to this organism.
Only part of this genome's gene assignments is listed here.

Reactions:
  Ubiquinone + NADH + H+ => Ubiquinol + NAD+. Ubiquinone + NADH + H+ + 4 H+ <=> Ubiquinol + NAD+ + 4 H+ (R11945, EC 7.1.1.2). Catalysed by NADH-quinone oxidoreductase subunit A: ndhC (F7X37_00119); NADH-quinone oxidoreductase subunit B: nuoB (F7X37_00118); NADH-quinone oxidoreductase subunit E: nuoE (F7X37_00116); NADH-quinone oxidoreductase subunit F: nuoF (F7X37_00115); NADH-quinone oxidoreductase subunit G: nuoG (F7X37_00114); NADH-quinone oxidoreductase subunit H: nuoH (F7X37_00113); NADH-quinone oxidoreductase subunit I: nuoI (F7X37_00112); NADH-quinone oxidoreductase subunit J: nuoJ (F7X37_00111); NADH-quinone oxidoreductase subunit K: nuoK (F7X37_00110); NADH-quinone oxidoreductase subunit L: nuoL (F7X37_00109); NADH-quinone oxidoreductase subunit M: nuoM (F7X37_00108); NADH-quinone oxidoreductase subunit N: nuoN (F7X37_00107); NADH-quinone oxidoreductase subunit C/D: nuoC (F7X37_00117).

Other genes on the map:
  ppa (F7X37_00125): Inorganic pyrophosphatase [K01507; EC 3.6.1.1]
  atpB (F7X37_00462): F-type H+-transporting ATPase subunit a [K02108]
  atpF (F7X37_00464): F-type H+-transporting ATPase subunit b [K02109]
  atpE (F7X37_00463): F-type H+-transporting ATPase subunit c [K02110]
  atpA (F7X37_00466): ATP synthase subunit alpha [K02111; EC 7.1.2.2, 7.2.2.1]
  atpD (F7X37_00468): ATP synthase subunit beta [K02112; EC 7.1.2.2, 7.2.2.1]
  atpH (F7X37_00465): F-type H+-transporting ATPase subunit delta [K02113]
  atpC (F7X37_00469): F-type H+-transporting ATPase subunit epsilon [K02114]
  atpG (F7X37_00467): F-type H+-transporting ATPase subunit gamma [K02115]
  cyoE (F7X37_00124): Protoheme IX farnesyltransferase [K02257; EC 2.5.1.141]
  cyoA (F7X37_00120): Cytochrome bo(3) ubiquinol oxidase subunit 2 [K02297; EC 7.1.1.3]
  cyoB (F7X37_00121): Cytochrome bo(3) ubiquinol oxidase subunit 1 [K02298; EC 7.1.1.3]
  cyoC (F7X37_00122): cytochrome o ubiquinol oxidase subunit III [K02299]
  cyoD (F7X37_00123): cytochrome o ubiquinol oxidase subunit IV [K02300]

This pathway is Oxidative phosphorylation - Candidatus Ecksteinia adelgidicola.
KEGG pathway eag00190
Class: Metabolism > Energy metabolism

Modules complete in this genome:
  NADH:quinone oxidoreductase, prokaryotes (M00144)
  Cytochrome o ubiquinol oxidase (M00417)
  F-type ATPase, prokaryotes and chloroplasts (M00157)
